Arginine biosynthesis - Pseudomonas phoenicis 1P02AnB
KEGG pathway pphz00220
Organism: Pseudomonas phoenicis 1P02AnB
Derived from the reference map by orthology, which does not show that the pathway is active here.
Only part of this genome's gene assignments is listed here.
Class: Metabolism > Amino acid metabolism

Ornithine biosynthesis, glutamate => ornithine (module M00028, partly present)
Step 1: L-Glutamate => N-Acetyl-L-glutamate. Acetyl-CoA + L-Glutamate <=> CoA + N-Acetyl-L-glutamate (R00259, EC 2.3.1.1). Catalysed by amino-acid N-acetyltransferase: argA (AA0Z93_08605).
Step 2: N-Acetyl-L-glutamate => N-Acetyl-L-glutamate 5-phosphate. ATP + N-Acetyl-L-glutamate <=> ADP + N-Acetyl-L-glutamate 5-phosphate (R02649, EC 2.7.2.8). Catalysed by acetylglutamate kinase: argB (AA0Z93_07105).
Step 3: N-Acetyl-L-glutamate 5-phosphate => N-Acetyl-L-glutamate 5-semialdehyde. N-Acetyl-L-glutamate 5-semialdehyde + Orthophosphate + NADP+ <=> N-Acetyl-L-glutamate 5-phosphate + NADPH + H+ (R03443, EC 1.2.1.38). Catalysed by N-acetyl-gamma-glutamyl-phosphate reductase: argC (AA0Z93_09140).
Step 4: N-Acetyl-L-glutamate 5-semialdehyde => N-Acetylornithine. Reaction R02283.
Step 5: N-Acetylornithine => L-Ornithine. Reaction R00669 or R02282.

Further reactions
  L-Citrulline + L-Aspartate => N-(L-Arginino)succinate. ATP + L-Citrulline + L-Aspartate <=> AMP + Diphosphate + N-(L-Arginino)succinate (R01954, EC 6.3.4.5). Catalysed by argininosuccinate synthase: AA0Z93_13520.
  L-Glutamine => Carbamoyl phosphate. 2 ATP + L-Glutamine + HCO3- + H2O <=> 2 ADP + Orthophosphate + L-Glutamate + Carbamoyl phosphate (R00575, EC 6.3.5.5). Catalysed by carbamoyl-phosphate synthase small subunit: carA (AA0Z93_04035).
  L-Glutamate <=> Ammonia. L-Glutamate + NADP+ + H2O <=> 2-Oxoglutarate + Ammonia + NADPH + H+ (R00248, EC 1.4.1.4). Catalysed by glutamate dehydrogenase (NADP+): gdhA (AA0Z93_10615).
  L-Glutamine => Ammonia. L-Glutamine + H2O <=> L-Glutamate + Ammonia (R00256, EC 6.3.5.5). Catalysed by carbamoyl-phosphate synthase small subunit: carA.
